Pathway: Two-component system - Moraxella catarrhalis 25239
KEGG pathway mcat02020
Organism: Moraxella catarrhalis 25239 (Prokaryotes > Bacteria > other Gammaproteobacteria > Moraxella)
Derived from the reference map by orthology, which does not show that the pathway is active here.
Class: Environmental Information Processing > Signal transduction

Two-component signal transduction systems enable bacteria to sense, respond, and adapt to changes in their environment or in their intracellular state. Each two-component system consists of a sensor protein-histidine kinase (HK) and a response regulator (RR). In the prototypical two-component pathway, the sensor HK phosphorylates its own conserved His residue in response to a signal(s) in the environment. Subsequently, the phosphoryl group of HK is transferred onto a specific Asp residue on the RR. The activated RR can then effect changes in cellular physiology, often by regulating gene expression. Two-component pathways thus often enable cells to sense and respond to stimuli by inducing changes in transcription.

## Interactions and regulation (reference wiring, genes placed by orthology)
- Key: -> activation, -| inhibition, => induced expression, =| repressed expression, --- binding, -+- dissociation, ..> indirect effect, -/- lost interaction, ... state change.
- Orthophosphate is linked to phoR (relation type not given)
- phoR -> phoB (phosphorylation)
- Nitrate/Nitrite is linked to narX (relation type not given)
- narX -> narL (phosphorylation)
- narL => narG; narH; narJ; narV
- Potassium cation is linked to envZ_2 (relation type not given)
- envZ_2 -> ompR (phosphorylation)
- rstB -> rstA (phosphorylation)
- csrA => barA
- barA -> uvrY (phosphorylation)

## Genes
- phoR (MC25239_01644): Phosphate regulon sensor protein phoR [K07636; EC 2.7.13.3]
- phoB (MC25239_01645): Phosphate regulon transcriptional regulatory protein phoB [K07657]
- pstS (MC25239_01649): Phosphate-binding protein pstS precursor [K02040]
- envZ_2 (MC25239_00405): Osmolarity sensor protein EnvZ [K07638; EC 2.7.13.3]
- ompR (MC25239_00104): Transcriptional regulatory protein OmpR [K07659]
- rstB (MC25239_00404): Sensor protein RstB [K07639; EC 2.7.13.3]
- rstA (MC25239_00403): Transcriptional regulatory protein RstA [K07661]
- dnaA_1 (MC25239_00043): Chromosomal replication initiator protein DnaA [K02313]
- MC25239_01085: D-alanyl-D-alanine carboxypeptidase [K07260; EC 3.4.17.14]
- narX (MC25239_00742): Nitrate/nitrite sensor protein narX [K07673; EC 2.7.13.3]
- narL (MC25239_00741): Nitrate/nitrite response regulator protein narL [K07684]
- narG (MC25239_00723): Respiratory nitrate reductase 1 alpha chain [K00370; EC 1.7.5.1, 1.7.99.-]
- narH (MC25239_00724): Respiratory nitrate reductase 1 beta chain [K00371; EC 1.7.5.1, 1.7.99.-]
- narV (MC25239_00726): Respiratory nitrate reductase 2 gamma chain [K00374; EC 1.7.5.1, 1.7.99.-]
- narJ (MC25239_00725): Redox enzyme maturation protein NarJ [K00373]
- barA (MC25239_00186): Signal transduction histidine-protein kinase BarA [K07678; EC 2.7.13.3]
- uvrY (MC25239_01046): Response regulator uvrY [K07689]
- csrA (MC25239_00582): Carbon storage regulator [K03563]
- MC25239_01457: PII uridylyl-transferase [K00990; EC 2.7.7.59]
- glnA (MC25239_01069): Glutamine synthetase [K01915; EC 6.3.1.2]
- fadI (MC25239_00475): 3-ketoacyl-CoA thiolase [K00626; EC 2.3.1.9]
- fimA (MC25239_00410): Two subunits pilin [K02650]
- MC25239_00137: DNA-binding transcriptional dual regulator Crp [K10914]
- petA (MC25239_01316): Ubiquinol-cytochrome c reductase iron-sulfur subunit [K00411; EC 7.1.1.8]
- petB (MC25239_01317): Cytochrome b [K00412]
- petC (MC25239_01318): Cytochrome c1 precursor [K00413]
- MC25239_01287: cbb3-type cytochrome c oxidase subunit I [K00404; EC 7.1.1.9]
- MC25239_01286: cbb3-type cytochrome c oxidase subunit II [K00405]
- MC25239_01285: Cbb3-type cytochrome oxidase, subunit 3 [K00407]
- ccoP2 (MC25239_01284): Cytochrome c oxidase subunit III [K00406]
- cydA (MC25239_00556): Cytochrome d ubiquinol oxidase subunit 1 [K00425; EC 7.1.1.7]
- cydB (MC25239_00557): Cytochrome d ubiquinol oxidase subunit 2 [K00426; EC 7.1.1.7]
- MC25239_00558: putative outer membrane lipoprotein [K00424; EC 7.1.1.7]
- yfkJ (MC25239_00705): Low molecular weight protein-tyrosine-phosphatase yfkJ [K25307; EC 3.1.3.48]
